Organism: Acromyrmex echinatior. Proteins placed by automatic annotation (unreviewed entries).

Other members. Genes: G5I_01369 (F4W7F3), G5I_09685 (F4WUY3)

Pathway: GDP-L-fucose biosynthesis via de novo pathway (nucleotide-sugar biosynthesis) in Acromyrmex echinatior.
